Organism: Zonotrichia albicollis. Proteins placed by automatic annotation (unreviewed entries).

Sub-pathway: IMP from AMP
Step 1 of 1: AMP deaminase (EC 3.5.4.6). Genes: AMPD3 (A0A8D2MS77), AMPD2 (A0A8D2NB91)
  AMP + H2O + H(+) = IMP + NH4(+) [RHEA:14777]

Sub-pathway: IMP from hypoxanthine
Step 1 of 1: hypoxanthine phosphoribosyltransferase (EC 2.4.2.8). Genes: PRTFDC1 (A0A8D2NDP1)
  IMP + diphosphate = hypoxanthine + 5-phospho-alpha-D-ribose 1-diphosphate [RHEA:17973]
Step 1 of 1: hypoxanthine phosphoribosyltransferase (EC 2.4.2.8). Genes: LOC102061014 (A0A8D2MU32)
  IMP + diphosphate = hypoxanthine + 5-phospho-alpha-D-ribose 1-diphosphate [RHEA:17973]
  GMP + diphosphate = guanine + 5-phospho-alpha-D-ribose 1-diphosphate [RHEA:25424]
Step 1 of 1: hypoxanthine phosphoribosyltransferase (EC 2.4.2.8). Genes: HPRT1 (A0A8D2N3X5)
  GMP + diphosphate = guanine + 5-phospho-alpha-D-ribose 1-diphosphate [RHEA:25424]
  IMP + diphosphate = hypoxanthine + 5-phospho-alpha-D-ribose 1-diphosphate [RHEA:17973]

Not placed at a step:
Other members. Genes: AMPD1 (A0A8D2NGZ8)

Pathway: IMP biosynthesis via salvage pathway (purine metabolism) in Zonotrichia albicollis.
